Organism: Gossypium armourianum. Proteins placed by automatic annotation (unreviewed entries).

Other members. Genes: Goarm_021996 (A0A7J9IU34)

Pathway: GMP biosynthesis (purine metabolism) in Gossypium armourianum.
